MapMan bin: Secondary metabolism > terpenoids > methylerythritol phosphate (MEP) pathway > 4-diphosphocytidyl-2-C-methyl-D-erythritol kinase
Species: Oryza sativa ssp. japonica
Database: MapMan bin assignment (PLAZA 5.0)
Identifier: 9.1.2.5
Parent bin: Secondary metabolism > terpenoids > methylerythritol phosphate (MEP) pathway

Genes assigned to this bin (1):
- LOC4327968 (4-diphosphocytidyl-2-C-methyl-D-erythritol kinase, chloroplastic-like)
